# Lysine biosynthesis - Piscinibacter gummiphilus
KEGG pathway rgu00300
Organism: Piscinibacter gummiphilus (Prokaryotes > Bacteria > Betaproteobacteria > Piscinibacter)
The steps and any description are KEGG's general ones. This genome's genes are matched to them by orthology.
Class: Metabolism > Amino acid metabolism

## Lysine biosynthesis, succinyl-DAP pathway, aspartate => lysine (module M00016, complete in this genome)
(1) L-Aspartate => 4-Phospho-L-aspartate. ATP + L-Aspartate <=> ADP + 4-Phospho-L-aspartate (R00480, EC 2.7.2.4). Catalysed by aspartate kinase: A4W93_14290.
(2) 4-Phospho-L-aspartate => L-Aspartate 4-semialdehyde. L-Aspartate 4-semialdehyde + Orthophosphate + NADP+ <=> 4-Phospho-L-aspartate + NADPH + H+ (R02291, EC 1.2.1.11). Catalysed by aspartate-semialdehyde dehydrogenase: A4W93_11645.
(3) L-Aspartate 4-semialdehyde => (2S,4S)-4-Hydroxy-2,3,4,5-tetrahydrodipicolinate. L-Aspartate 4-semialdehyde + Pyruvate <=> (2S,4S)-4-Hydroxy-2,3,4,5-tetrahydrodipicolinate + H2O (R10147, EC 4.3.3.7). Catalysed by 4-hydroxy-tetrahydrodipicolinate synthase: A4W93_02235, A4W93_12175.
(4) (2S,4S)-4-Hydroxy-2,3,4,5-tetrahydrodipicolinate => 2,3,4,5-Tetrahydrodipicolinate. 2,3,4,5-Tetrahydrodipicolinate + NAD+ + H2O <=> (2S,4S)-4-Hydroxy-2,3,4,5-tetrahydrodipicolinate + NADH + H+ (R04198, EC 1.17.1.8). Catalysed by 4-hydroxy-tetrahydrodipicolinate reductase: A4W93_26630. Alternatively: 2,3,4,5-Tetrahydrodipicolinate + NADP+ + H2O <=> (2S,4S)-4-Hydroxy-2,3,4,5-tetrahydrodipicolinate + NADPH + H+ (R04199, EC 1.17.1.8). Catalysed by 4-hydroxy-tetrahydrodipicolinate reductase: A4W93_26630.
(5) 2,3,4,5-Tetrahydrodipicolinate => N-Succinyl-2-L-amino-6-oxoheptanedioate. Succinyl-CoA + 2,3,4,5-Tetrahydrodipicolinate + H2O <=> CoA + N-Succinyl-2-L-amino-6-oxoheptanedioate (R04365, EC 2.3.1.117). Catalysed by 2,3,4,5-tetrahydropyridine-2,6-dicarboxylate N-succinyltransferase: A4W93_10060.
(6) N-Succinyl-2-L-amino-6-oxoheptanedioate <=> N-Succinyl-LL-2,6-diaminoheptanedioate. N-Succinyl-LL-2,6-diaminoheptanedioate + 2-Oxoglutarate <=> N-Succinyl-2-L-amino-6-oxoheptanedioate + L-Glutamate (R04475, EC 2.6.1.17). Catalysed by acetylornithine/N-succinyldiaminopimelate aminotransferase: argD (A4W93_16895), A4W93_18245; N-succinyldiaminopimelate aminotransferase: A4W93_10065.
(7) N-Succinyl-LL-2,6-diaminoheptanedioate => LL-2,6-Diaminoheptanedioate. N-Succinyl-LL-2,6-diaminoheptanedioate + H2O <=> Succinate + LL-2,6-Diaminoheptanedioate (R02734, EC 3.5.1.18). Catalysed by succinyl-diaminopimelate desuccinylase: A4W93_03915, A4W93_10050, A4W93_21995.
(8) LL-2,6-Diaminoheptanedioate <=> meso-2,6-Diaminoheptanedioate (R02735, EC 5.1.1.7). Catalysed by diaminopimelate epimerase: A4W93_03110.
(9) meso-2,6-Diaminoheptanedioate => L-Lysine. meso-2,6-Diaminoheptanedioate <=> L-Lysine + CO2 (R00451, EC 4.1.1.20). Catalysed by diaminopimelate decarboxylase: A4W93_05705.

## Further reactions
2-Oxoadipate <=> L-2-Aminoadipate. L-2-Aminoadipate + 2-Oxoglutarate <=> 2-Oxoadipate + L-Glutamate (R01939, EC 2.6.1.39). Catalysed by 2-aminoadipate transaminase: A4W93_27530.
meso-2,6-Diaminoheptanedioate => UDP-N-acetylmuramoyl-L-alanyl-gamma-D-glutamyl-meso-2,6-diaminopimelate. ATP + UDP-N-acetylmuramoyl-L-alanyl-D-glutamate + meso-2,6-Diaminoheptanedioate <=> ADP + Orthophosphate + UDP-N-acetylmuramoyl-L-alanyl-gamma-D-glutamyl-meso-2,6-diaminopimelate (R02788, EC 6.3.2.13). Catalysed by UDP-N-acetylmuramoyl-L-alanyl-D-glutamate--2,6-diaminopimelate ligase: A4W93_06185.
UDP-N-acetylmuramoyl-L-alanyl-gamma-D-glutamyl-meso-2,6-diaminopimelate => UDP-N-acetylmuramoyl-L-alanyl-D-glutamyl-6-carboxy-L-lysyl-D-alanyl-D-alanine. ATP + UDP-N-acetylmuramoyl-L-alanyl-gamma-D-glutamyl-meso-2,6-diaminopimelate + D-Alanyl-D-alanine <=> ADP + Orthophosphate + UDP-N-acetylmuramoyl-L-alanyl-D-glutamyl-6-carboxy-L-lysyl-D-alanyl-D-alanine (R04617, EC 6.3.2.10). Catalysed by UDP-N-acetylmuramoyl-tripeptide--D-alanyl-D-alanine ligase: A4W93_06190.
L-Homoserine <=> L-Aspartate 4-semialdehyde. L-Homoserine + NAD+ <=> L-Aspartate 4-semialdehyde + NADH + H+ (R01773, EC 1.1.1.3). Catalysed by homoserine dehydrogenase: A4W93_15710.
L-Homoserine <=> L-Aspartate 4-semialdehyde. L-Homoserine + NADP+ <=> L-Aspartate 4-semialdehyde + NADPH + H+ (R01775, EC 1.1.1.3). Catalysed by homoserine dehydrogenase: A4W93_15710.

## Modules complete in this genome
Lysine biosynthesis, succinyl-DAP pathway, aspartate => lysine (M00016)
